Pathway: Galactose metabolism - Prochlorococcus marinus MIT 9303
KEGG pathway pmf00052
Organism: Prochlorococcus marinus MIT 9303 (Prokaryotes > Bacteria > Cyanobacteriota > Prochlorococcus)
Genes are placed on KEGG's reference pathway by orthology. The organism may not use every step.
Class: Metabolism > Carbohydrate metabolism

## Reactions
  UDP-alpha-D-galactose <=> UDP-glucose. UDP-glucose <=> UDP-alpha-D-galactose (R00291, EC 5.1.3.2). Catalysed by UDP-glucose 4-epimerase: P9303_01011, galE (P9303_25441).
  alpha-D-Glucose <=> alpha-D-Glucose 6-phosphate. ATP + alpha-D-Glucose <=> ADP + alpha-D-Glucose 6-phosphate (R01786, EC 2.7.1.2). Catalysed by glucokinase: glk (P9303_18591); glucokinase: P9303_18441.
  D-Glucose 1-phosphate <=> UDP-glucose. UTP + D-Glucose 1-phosphate <=> Diphosphate + UDP-glucose (R00289, EC 2.7.7.9). Catalysed by UTP---glucose-1-phosphate uridylyltransferase: P9303_26731.
  D-Glucose 1-phosphate <=> alpha-D-Glucose 6-phosphate (R00959, EC 5.4.2.2). Catalysed by phosphoglucomutase: pgm (P9303_02691).
